EMBL GEMs Enterococcus canis NBRC 100695: Threonine and Lysine Metabolism
Organism: Enterococcus canis NBRC 100695
9 reactions and 7 genes.
The model file names no subsystems; reactions are grouped by the subsystem or pathway that their identifiers have in BiGG, VMH, KEGG or MetaCyc, so a group may be only a fragment of its pathway.

- L-Aspartate + ATP <-> 4-Phospho-L-aspartate + ADP in the cytosol. Aspartate kinase (EC 2.7.2.4), encoded by WP_067393170.1.
- L-Aspartate 4-semialdehyde + NADP+ + Phosphate <-> 4-Phospho-L-aspartate + H+ + NADPH in the cytosol. Aspartate-semialdehyde dehydrogenase (EC 1.2.1.11), encoded by WP_067392940.1.
- L-Allo-threonine + NADP+ <-> L-2-Amino-3-oxobutanoate + H+ + NADPH in the cytosol. L-allo-threonine dehydrogenase (EC 1.1.1.381), encoded by WP_067389822.1.
- L-Homoserine + NADP+ <-> L-Aspartate 4-semialdehyde + H+ + NADPH in the cytosol. Homoserine dehydrogenase (NADPH) (EC 1.1.1.3), encoded by WP_067391836.1.
- ATP + L-Homoserine -> ADP + H+ + O-Phospho-L-homoserine in the cytosol. Homoserine kinase (EC 2.7.1.39), encoded by WP_067391830.1.
- H2O + O-Phospho-L-homoserine -> Phosphate + L-Threonine in the cytosol. Threonine synthase (EC 4.2.3.1), encoded by WP_067391833.1.
- H2O + N-Succinyl-LL-2,6-diaminoheptanedioate -> LL-2,6-Diaminoheptanedioate + Succinate in the cytosol. Succinyl-diaminopimelate desuccinylase (EC 3.5.1.18), encoded by WP_067395220.1.
- 2-Oxoglutarate + N-Succinyl-LL-2,6-diaminoheptanedioate <-> L-Glutamate + N-Succinyl-2-L-amino-6-oxoheptanedioate in the cytosol. Succinyldiaminopimelate transaminase (EC 2.6.1.17), no gene assigned.
- H2O + Succinyl-CoA + 2,3,4,5-Tetrahydrodipicolinate -> CoA + N-Succinyl-2-L-amino-6-oxoheptanedioate in the cytosol. Tetrahydrodipicolinate succinylase (EC 2.3.1.117), no gene assigned.